One subsystem of EMBL GEMs Clostridiisalibacter paucivorans DSM 22131, a genome-scale metabolic model of Clostridiisalibacter paucivorans DSM 22131: 4 reactions.
The model file names no subsystems; reactions are grouped by the subsystem or pathway that their identifiers have in BiGG, VMH, KEGG or MetaCyc, so a group may be only a fragment of its pathway.

- Alpha-D-Galactose 1-phosphate + H+ + UTP ⇌ Diphosphate + UDPgalactose in the cytosol. Galactose 1 phosphate uridylyltransferase (EC 2.7.7.64), no gene assigned.
- H2O + Raffinose → D-Galactose + Sucrose in the cytosol. Raffinose galactohydrolase (EC 3.2.1.22), no gene assigned.
- H2O + Tryptophanyl-beta-D-glucuronide → D-Glucuronate + H+ + L-Tryptophan in the cytosol. Beta-glucuronidase (tryptophanyl), no gene assigned.
- L-Tryptophan + UDP-D-glucuronate ⇌ UDP + Tryptophanyl-beta-D-glucuronide in the cytosol. Glucuronosyltransferase (tryptophanyl), no gene assigned.

Subsystem: Galactose metabolism